Organism: Chara braunii
Source: MapMan bin assignment (PLAZA 5.0)

Genes assigned to this bin (1):
- CBR_g51240

MapMan bin: Amino acid metabolism > biosynthesis > glutamate family > glutamate-derived amino acids > ornithine > N2-acetylornithine deacetylase
Identifier: 4.1.1.1.1.6
Parent bin: Amino acid metabolism > biosynthesis > glutamate family > glutamate-derived amino acids > ornithine
